Pathway: Neutrophil extracellular trap formation - Ochotona princeps (American pika)
KEGG pathway opi04613
Organism: Ochotona princeps (American pika) (Eukaryotes > Animals > Mammals > Lagomorpha)
Derived from the reference map by orthology, which does not show that the pathway is active here.
Class: Organismal Systems > Immune system

Neutrophils play a central role in innate immune defense. One of the mechanisms of neutrophil action is the formation of neutrophil extracellular traps (NETs), the extracellular structures composed of chromatin coated with histones, proteases and granular and cytosolic proteins that help catch and kill microorganisms. NETs are formed by a process known as "NETosis" that can be triggered by microorganisms and endogenous stimuli, such as damage-associated molecular patterns and immune complexes, and involves activation in most cases of nicotinamide adenine dinucleotide phosphate (NADPH)-oxidase, which produces reactive oxygen species (ROS). Recent study has reported that there are two different mechanisms of NETosis, including a lytic NETosis and a vital NETosis. Lytic NETosis begins with nuclear delobulation and the disassembly of the nuclear envelope and continues with loss of cellular polarization, chromatin decondensation and plasma membrane rupture. Vital NETosis can occur independently of cell death and involves the secreted expulsion of nuclear chromatin that is accompanied by the release of granule proteins through degranulation.

Interactions and regulation (reference wiring, genes placed by orthology)
- Hyaluronate activates 101520215 [SIGLEC9].
- 101520215 [SIGLEC9] indirectly inhibits the complex of CYBB + 105941756 [CYBA] + NCF1 + NCF2 + RAC1/RAC2/101527518 [RAC1] + NCF4.
- The complex of CYBB + 105941756 [CYBA] + NCF1 + NCF2 + RAC1/RAC2/101527518 [RAC1] + NCF4 activates Hydrogen peroxide/Superoxide.
- Hydrogen peroxide/Superoxide indirectly activates 101525948 [ELANE].
- 101525948 [ELANE] changes state to 101525948 [ELANE].
- 101522313 [FCGR3]/118758563 [FCGR3] activates SYK.
- SYK activates MAP3K7.
- MAP3K7 activates MAP2K1/MAP2K2/105942099 [MAP2K2] by phosphorylation.
- MAP2K1/MAP2K2/105942099 [MAP2K2] activates MAPK3/101525427 [ERK] by phosphorylation.
- MAPK3/101525427 [ERK] indirectly activates the complex of CYBB + 105941756 [CYBA] + NCF1 + NCF2 + RAC1/RAC2/101527518 [RAC1] + NCF4.
- RAF1 activates MAP2K1/MAP2K2/105942099 [MAP2K2] by phosphorylation.
- TLR7/TLR8/101518520 [TLR7] indirectly activates the complex of CYBB + 105941756 [CYBA] + NCF1 + NCF2 + RAC1/RAC2/101527518 [RAC1] + NCF4.
- 12-O-Tetradecanoylphorbol 13-acetate indirectly activates PRKCA/PRKCB/PRKCG.
- PRKCA/PRKCB/PRKCG activates ATG7.
- PRKCA/PRKCB/PRKCG indirectly activates the complex of CYBB + 105941756 [CYBA] + NCF1 + NCF2 + RAC1/RAC2/101527518 [RAC1] + NCF4.
- SRC activates 101529546 [FCGR1A]/101529790 [FCGR1A], 101522808 [FCGR2A], ITGAM/ITGB2, ITGAL/ITGB2, CLEC7A, ITGAM, CR1 and C5AR1.
- 101522808 [FCGR2A] binds SYK.
- SYK activates PLCB3 group (PLCB3, PLCB1, PLCB4, PLCB2, PLCG1, PLCG2) and PIK3CA group (PIK3CA, PIK3CB, PIK3CD, PIK3R1, PIK3R3, PIK3R2).
- SYK indirectly activates MAPK3/101525427 [ERK].
- PLCB3 group activates Diacylglycerol and D-myo-Inositol 1,4,5-trisphosphate.
- Diacylglycerol activates PRKCA/PRKCB/PRKCG.
- PIK3CA group activates Phosphatidylinositol-3,4,5-trisphosphate.
- Phosphatidylinositol-3,4,5-trisphosphate activates AKT1/AKT3/AKT2 and NFKB1/RELA.
- AKT1/AKT3/AKT2 indirectly activates MTOR.
- MTOR indirectly activates ATG7.
- CLEC7A binds SYK.
- ITGAL/ITGB2 binds SYK.
- ITGAM/ITGB2 binds SYK.
- C5AR1 binds SYK.
- C5AR1 indirectly activates Calcium cation.
- Calcium cation indirectly activates PADI4.
- PADI4 changes state to PADI4.
- CR1 binds SYK.
- CR1 indirectly activates Calcium cation.
- ITGAM binds SYK.
- ITGAM indirectly activates Calcium cation.
- VDAC1 group (VDAC1, VDAC2, VDAC3, SLC25A31, SLC25A5, SLC25A4, PPIF, 101518154 [VDAC2], 101523520 [SLC25A4S]) indirectly activates Hydrogen peroxide/Superoxide.
- MPO changes state to MPO.
- beta-D-Glucan activates ITGAM/ITGB2 and ITGAL/ITGB2.
- beta-D-Glucan activates CLEC7A.
- Mannan activates ITGAM/ITGB2 and ITGAL/ITGB2.
- Formylmethionyl-leucyl-phenylalanine methyl ester activates FPR1/FPR2.
- FPR1/FPR2 indirectly activates PLCB3 group and PIK3CA group.
- C3 activates ITGAM.
- C3 activates CR1.
- C5 activates C5AR1.
- Lipopolysaccharide activates TLR2 and TLR4.
- TLR4 indirectly activates MAPK11 group (MAPK11, MAPK12, MAPK14, MAPK13).
- TLR2 indirectly activates MAPK3/101525427 [ERK].
- The complex of ITGA2B + ITGB3 binds FGA/FGB/FGG.
- FGA/FGB/FGG binds ITGAM/ITGB2.
- HMGB1/101517266 [HMGB1] activates TLR2 and TLR4.
- VWF binds ITGAM/ITGB2.
- 101530447 [CASP4]/101530693 [CASP4] activates GSDMD.
- SELP activates SELPLG.
- HMGB1/101517266 [HMGB1] activates AGER.

Genes
- PIK3CA (101519449): phosphatidylinositol 4,5-bisphosphate 3-kinase catalytic subunit alpha isoform [K00922; EC 2.7.1.153]
- PIK3CB (101533024): phosphatidylinositol 4,5-bisphosphate 3-kinase catalytic subunit beta isoform [K00922; EC 2.7.1.153]
- PIK3CD (101533851): phosphatidylinositol 4,5-bisphosphate 3-kinase catalytic subunit delta isoform isoform X3 [K00922; EC 2.7.1.153]
- PLCG1 (101520175): 1-phosphatidylinositol 4,5-bisphosphate phosphodiesterase gamma-1 isoform X1 [K01116; EC 3.1.4.11]
- 101525948: neutrophil elastase [K01327; EC 3.4.21.37]
- NFKB1 (101531611): LOW QUALITY PROTEIN: nuclear factor NF-kappa-B p105 subunit [K02580]
- PIK3R1 (101517982): phosphatidylinositol 3-kinase regulatory subunit alpha isoform X1 [K02649]
- PIK3R3 (101528030): phosphatidylinositol 3-kinase regulatory subunit gamma isoform X1 [K02649]
- PIK3R2 (101532354): phosphatidylinositol 3-kinase regulatory subunit beta [K02649]
- PRKCA (101523549): protein kinase C alpha type [K02677; EC 2.7.11.13]
- VWF (101530065): von Willebrand factor [K03900]
- FGA (101524839): fibrinogen alpha chain [K03903]
- FGB (101524446): fibrinogen beta chain isoform X1 [K03904]
- FGG (101526773): fibrinogen gamma chain [K03905]
- C3 (101524590): complement C3 [K03990]
- C5 (101517435): complement C5 [K03994]
- C5AR1 (101519644): C5a anaphylatoxin chemotactic receptor 1 [K04010]
- CR1 (101527358): LOW QUALITY PROTEIN: complement receptor type 1 [K04011]
- FPR1 (101525574): fMet-Leu-Phe receptor [K04172]
- FPR2 (101519221): N-formyl peptide receptor 2 [K04173]
- RAF1 (101534290): RAF proto-oncogene serine/threonine-protein kinase isoform X2 [K04366; EC 2.7.11.1]
- MAP2K1 (101533612): dual specificity mitogen-activated protein kinase kinase 1 [K04368; EC 2.7.12.2]
- MAP2K2 (101529486): dual specificity mitogen-activated protein kinase kinase 2 [K04369; EC 2.7.12.2]
- 105942099: LOW QUALITY PROTEIN: dual specificity mitogen-activated protein kinase kinase 2-like [K04369; EC 2.7.12.2]
- 101525427: mitogen-activated protein kinase 1 [K04371; EC 2.7.11.24]
- MAPK3 (101530701): mitogen-activated protein kinase 3 isoform X1 [K04371; EC 2.7.11.24]
- 101527518: ras-related C3 botulinum toxin substrate 1-like [K04392]
- RAC1 (101532428): ras-related C3 botulinum toxin substrate 1 [K04392]
- 101530447: caspase-13-like [K04394; EC 3.4.22.57, 3.4.22.64]
- 101530693: caspase-13-like [K04394; EC 3.4.22.57, 3.4.22.64]
- MAP3K7 (101533713): mitogen-activated protein kinase kinase kinase 7 isoform X1 [K04427; EC 2.7.11.25]
- MAPK11 (101524339): mitogen-activated protein kinase 11 [K04441; EC 2.7.11.24]
- MAPK12 (101524571): mitogen-activated protein kinase 12 isoform X1 [K04441; EC 2.7.11.24]
- MAPK14 (101525120): mitogen-activated protein kinase 14 isoform X1 [K04441; EC 2.7.11.24]
- MAPK13 (101525684): mitogen-activated protein kinase 13 [K04441; EC 2.7.11.24]
- AKT1 (101519021): RAC-alpha serine/threonine-protein kinase [K04456; EC 2.7.11.1]
- AKT3 (101525801): RAC-gamma serine/threonine-protein kinase isoform X1 [K04456; EC 2.7.11.1]
- AKT2 (101533296): RAC-beta serine/threonine-protein kinase [K04456; EC 2.7.11.1]
- RELA (101530066): transcription factor p65 [K04735]
- CLCN3 (101519240): H(+)\/Cl(-) exchange transporter 3 isoform X1 [K05012]
- CLCN5 (101520913): H(+)\/Cl(-) exchange transporter 5 isoform X1 [K05012]
- 101518520: LOW QUALITY PROTEIN: toll-like receptor 7 [K05404]
- TLR7 (101534566): toll-like receptor 7 [K05404]
- ACTG1 (101518086): actin, cytoplasmic 2 [K05692]
- ACTB (101525072): actin, cytoplasmic 1 [K05692]
- SRC (101517070): proto-oncogene tyrosine-protein kinase Src isoform X2 [K05704; EC 2.7.10.2]
- ITGAL (101536679): integrin alpha-L [K05718]
- SYK (101521299): tyrosine-protein kinase SYK [K05855; EC 2.7.10.2]
- PLCB3 (101520538): 1-phosphatidylinositol 4,5-bisphosphate phosphodiesterase beta-3 isoform X2 [K05858; EC 3.1.4.11]
- PLCB1 (101524349): 1-phosphatidylinositol 4,5-bisphosphate phosphodiesterase beta-1 isoform X1 [K05858; EC 3.1.4.11]
- PLCB4 (101524739): 1-phosphatidylinositol 4,5-bisphosphate phosphodiesterase beta-4 isoform X1 [K05858; EC 3.1.4.11]
- PLCB2 (101529337): 1-phosphatidylinositol 4,5-bisphosphate phosphodiesterase beta-2 [K05858; EC 3.1.4.11]
- PLCG2 (101526399): 1-phosphatidylinositol 4,5-bisphosphate phosphodiesterase gamma-2 [K05859; EC 3.1.4.11]
- VDAC1 (101526482): voltage-dependent anion-selective channel protein 1 [K05862]
- SLC25A31 (101522397): ADP/ATP translocase 4 [K05863]
- SLC25A5 (101522638): ADP/ATP translocase 2 [K05863]
- 101523520: solute carrier family 25 (mitochondrial adenine nucleotide translocator), member 4/5/6/31 [K05863]
- SLC25A4 (101530424): ADP/ATP translocase 1 [K05863]
- HDAC1 (101518320): histone deacetylase 1 [K06067; EC 3.5.1.98]
- HDAC2 (101518852): histone deacetylase 2 [K06067; EC 3.5.1.98]
- 101529108: LOW QUALITY PROTEIN: histone deacetylase 2-like [K06067; EC 3.5.1.98]
- GP1BA (101519312): platelet glycoprotein Ib alpha chain [K06261]
- ITGAM (101523123): integrin alpha-M [K06461]
- 101522313: low affinity immunoglobulin gamma Fc region receptor III-B-like [K06463]
- 118758563: low affinity immunoglobulin gamma Fc region receptor III-A-like [K06463]
- ITGB2 (101518820): integrin beta-2 [K06464]
- 101522808: low affinity immunoglobulin gamma Fc region receptor III-like [K06472]
- ITGA2B (101520786): integrin alpha-IIb [K06476]
- ITGB3 (101535964): integrin beta-3 [K06493]
- SELP (101532543): LOW QUALITY PROTEIN: P-selectin [K06496]
- 101529546: high affinity immunoglobulin gamma Fc receptor I-like [K06498]
- 101529790: high affinity immunoglobulin gamma Fc receptor I-like [K06498]
- SELPLG (101524648): selectin P ligand [K06544]
- 101520215: sialic acid binding Ig-like lectin 9 [K06740]
- MTOR (101525384): serine/threonine-protein kinase mTOR [K07203; EC 2.7.11.1]
- RAC2 (101531979): ras-related C3 botulinum toxin substrate 2 isoform X1 [K07860]
- 105941756: cytochrome b-245 light chain [K08009]
- NCF2 (101522690): neutrophil cytosol factor 2 [K08010]
- NCF1 (101524956): neutrophil cytosol factor 1 isoform X2 [K08011]
- NCF4 (101533751): neutrophil cytosol factor 4 [K08012]
- ATG7 (101532275): ubiquitin-like modifier-activating enzyme ATG7 [K08337]
- PPIF (101534950): peptidyl-prolyl cis-trans isomerase F, mitochondrial [K09565; EC 5.2.1.8]
- AQP9 (101531306): aquaporin-9 [K09877]
- CLEC7A (101523965): C-type lectin domain family 7 member A isoform X1 [K10074]
- TLR2 (101523730): toll-like receptor 2 [K10159]
- TLR4 (101536535): toll-like receptor 4 [K10160]
- TLR8 (101522737): toll-like receptor 8 [K10170]
- MPO (101519625): myeloperoxidase [K10789; EC 1.11.2.2]
- 101517266: putative high mobility group protein B1-like 1 [K10802]
- HMGB1 (101533787): high mobility group protein B1 [K10802]
- 101516259: histone H2AX [K11251]
- 101516897: histone H2A.V isoform X1 [K11251]
- 101518236: histone H2A type 2-A [K11251]
- 101518458: core histone macro-H2A.2 [K11251]
- 101518478: histone H2A type 2-A [K11251]
- 101519443: histone H2A type 2-C [K11251]
- 101519693: histone H2A type 2-B [K11251]
- 101520619: histone H2A type 1 [K11251]
- 101520685: histone H2A type 1-A [K11251]
- 101521757: histone H2A type 1-like [K11251]
- 101522256: histone H2A type 1 [K11251]
- 101522990: histone H2A type 1-H [K11251]
- 101524346: histone H2A.J [K11251]
- 101530371: core histone macro-H2A.1 isoform X1 [K11251]
- 101531238: histone H2A type 1-H-like [K11251]
- 101532100: histone H2A type 1-E-like [K11251]
- 101532457: histone H2A-Bbd type 1-like [K11251]
- 101532700: histone H2A-Bbd type 1-like [K11251]
- 101533017: histone H2A type 3 [K11251]
- 101533038: LOW QUALITY PROTEIN: histone H2A.Z [K11251]
- 101534137: histone H2A-Bbd type 1-like [K11251]
- 101536732: histone H2A.Z-like [K11251]
- 105941790: histone H2A.Z-like [K11251]
- 105942505: histone H2A type 1-H [K11251]
- 101517252: histone H2B type 2-F [K11252]
- 101518101: histone H2B-like [K11252]
- 101519200: histone H2B type 1-C/E/F/G/I [K11252]
- 101522003: histone H2B type 1-H-like [K11252]
- 101522509: histone H2B type 1-C/E/F/G/I [K11252]
- 101523210: histone H2B type F-M [K11252]
- 101523235: histone H2B type 1-H [K11252]
- 101528947: histone H2B subacrosomal variant-like [K11252]
- 101529743: histone H2B type 1-B-like [K11252]
- 101529900: histone H2B type 1-F/J/L-like [K11252]
- 101531147: histone H2B type 1-C/E/F/G/I [K11252]
- 101532535: histone H2B type 3-B [K11252]
- 101532773: histone H2B type 3-B [K11252]
- 101533438: histone H2B type 1-A [K11252]
- 101517495: histone H3.3A-like [K11253]
- 101518713: histone H3 [K11253]
- 101520867: histone H3.1 [K11253]
- 101528843: histone H3.3A [K11253]
- 101529630: histone H3.3A [K11253]
- 101530417: uncharacterized protein LOC101530417 [K11253]
- 101530666: histone H3.1 [K11253]
- H3-4 (101533256): histone H3.1 [K11253]
- 118758269: histone H3.3-like [K11253]
- 101521517: histone H4 [K11254]
- 101524115: histone H4 [K11254]
- 101524381: histone H4-like [K11254]
- 101530159: histone H4 [K11254]
- 101530901: histone H4 [K11254]
- 101531861: histone H4 [K11254]
- HAT1 (101531394): histone acetyltransferase type B catalytic subunit [K11303; EC 2.3.1.48]
- HDAC3 (101526567): histone deacetylase 3 [K11404; EC 3.5.1.98]
- HDAC8 (101527160): histone deacetylase 8 isoform X1 [K11405; EC 3.5.1.98]
- HDAC4 (101517201): histone deacetylase 4 [K11406; EC 3.5.1.98]
- HDAC5 (101525309): histone deacetylase 5 isoform X2 [K11406; EC 3.5.1.98]
- HDAC6 (101517990): histone deacetylase 6 [K11407; EC 3.5.1.98]
- HDAC7 (101519162): histone deacetylase 7 isoform X7 [K11408; EC 3.5.1.98]
- HDAC9 (101525024): histone deacetylase 9 isoform X1 [K11409; EC 3.5.1.98]
- HDAC11 (101524617): histone deacetylase 11 isoform X1 [K11418; EC 3.5.1.98]
- CAMP (101532199): cathelicidin antimicrobial peptide [K13916]
- 101518154: voltage-dependent anion-selective channel protein 2-like isoform X2 [K15040]
- VDAC2 (101532282): voltage-dependent anion-selective channel protein 2 [K15040]
- VDAC3 (101516372): voltage-dependent anion-selective channel protein 3 isoform X2 [K15041]
- PRKCB (101523439): protein kinase C beta type isoform X1 [K19662; EC 2.7.11.13]
- PRKCG (101534827): protein kinase C gamma type isoform X1 [K19663; EC 2.7.11.13]
- AGER (101535661): advanced glycosylation end product-specific receptor [K19722]
- GSDMD (101520159): gasdermin-D [K20917]
- CYBB (101520179): cytochrome b-245 heavy chain [K21421; EC 1.-.-.-]
- PADI4 (101529067): protein-arginine deiminase type-4 [K24669; EC 3.5.3.15]
